Exchange and demand reactions in Elizabethkingia anophelis NUHP1
Subsystem of EMBL GEMs Elizabethkingia anophelis NUHP1, a genome-scale metabolic model of Elizabethkingia anophelis NUHP1. It holds 166 reactions.

Boundary reactions, extracellular space, both ways: D-Glucose; H2O; 1,4-alpha-D-glucan; H+; L-Leucine; L-alanine-D-glutamate-meso-2,6-diaminoheptanedioate; 4-Aminobenzoate; 4-Hydroxybenzaldehyde; 4-Hydroxy-benzyl alcohol; 4-Hydroxybenzoate; L-Alanine; Chloride; L-alanine-D-glutamate-meso-2,6-diaminoheptanedioate-D-alanine; 5-Dehydro-D-gluconate; L-Arabinose; L Arabinitol; Acetaldehyde; Acetate; Choline; Phosphate; Adenosine; Inosine; Ammonium; 2-Oxoglutarate; L-Malate; D-Alanyl-D-alanine; D-Alanine; L-Glutamine; L-Arginine; Allantoin; Cys-Gly; Maltose; Amylose (n=300 repeat units, alpha-1,4-glc); N-Acetyl-D-glucosamine(anhydrous)N-Acetylmuramic acid; D Arabinose; Fe3+; L-Lysine; Ornithine; L-Aspartate; L-Phenylalanine; Arsenite; Arsenate; Potassium; L-Proline; Cellobiose; Methanol; Butyrate (n-C4:0); Benzoate; Calcium; Choline sulfate; Citrate; Magnesium; Mn2+; Co2+; Zinc; Succinate; Formate; Oxalate; CO2; Cu2+; Cu+; O2; L-Glutamate; Cytidine; Deoxyadenosine; Deoxyinosine; Deoxycytidine; Deoxyguanosine; D-Lactate; Deoxyribose; Deoxyuridine; Phosphoethanolamine KDO(2)-lipid (A); D-Galacturonate; Ethanolamine; Ethanol; H2; Fe2+; Enterochelin; Fe-enterobactin; L-Fucose; Fumarate; D-Glucose 1-phosphate; Sn-Glycero-3-phosphoethanolamine; Alpha-D-Galactose 1-phosphate; D-Galactose; Galactitol; Reduced glutathione; D-Gluconate; D-Glucuronate; Beta-1,3/1,4-glucan (Barley, n=6, Glc beta1->3,4 Glc); Beta-1,3/1,4-glucan (Barley, n=4, Glc beta1->3,4 Glc); D-Glyceraldehyde; Glycine betaine; Glycolate; Glycogen (n=1500 repeat units) (glc alpha 1,4/6 glc); Glycerol; Guanosine; Oxidized glutathione; Hydrogen peroxide; Guanine; Hydrogen sulfide; Protoheme; L-Histidine; 4-Hydroxyphenylacetate; Hypoxanthine; Taurine; Isobutyrate; Isocitrate; L-Idonate; L-Isoleucine; Indole; KDO(2)-lipid IV(A); Lactose; L-alanine-L-glutamate; L-Lactate; Laminaribiose; Mannotetraose; Two linked disacharide pentapeptide murein units (uncrosslinked, middle of chain); Two disacharide linked murein units, pentapeptide crosslinked tetrapeptide (A2pm->D-ala) (middle of chain); Two disacharide linked murein units, pentapeptide corsslinked tripeptide (A2pm->A2pm) (middle of chain); Three linked disacharide pentapeptide murein units (uncrosslinked, middle of chain); Three disacharide linked murein units (pentapeptide crosslinked tetrapeptide (A2pm->D-ala) tetrapeptide corsslinked tetrapeptide (A2pm->D-ala)) (middle of chain); L-Methionine; Undecaprenyl-diphospho-N-acetylmuramoyl-(N-acetylglucosamine)-L-ala-D-glu-meso-2,6-diaminopimeloyl-D-ala-D-ala; Undecaprenyl diphosphate; Nitrous oxide; NMN; Nitrite; N Ribosylnicotinamide C11H15N2O5; Nitrate; Nitric oxide; Uridine; Oxaloacetate; Undecaprenyl diphosphate galactose-rhamnose-mannose-abequose-acetyl; Orotate; Phenylacetic acid; Propionate (n-C3:0); Putrescine; Pyridoxine; Pyruvate; Sulfate; L-Tryptophan; L-Tyrosine; L-Valine; Raffinose; Ribitol; Spermidine; Urea; D-Sorbitol; Sulfite.

Boundary reactions, extracellular space, both ways: Sulfur; D-tartrate; Thiamin; Thymidine; Toluene; Trehalose; Thiosulfate; Undecaprenyl phosphate; Xanthosine; Xylotriose; D-Xylose; Xylobiose.

Boundary reactions, cytosol, leaves the system: P-Cresol; 5'-deoxyribose; Lipoate (protein bound); Siroheme.